Organism: Operophtera brumata. Proteins placed by automatic annotation (unreviewed entries).

Other members. Genes: OBRU01_05456 (A0A0L7LMD3)

Pathway: L-cysteine biosynthesis (amino-acid biosynthesis) in Operophtera brumata.
